Myosclerosis, Autosomal Recessive
Mus musculus, Rat Genome Database disease ontology annotations

Identifier: DOID:9007626
Synonyms: congenital myosclerosis of Lowenthal; Myopathy, Myosclerotic; MYOSCLEROSIS
Parent terms: is a congenital structural myopathy
Evidence codes: ISO sequence orthology

Genes annotated directly (1):
- Col6a2 (collagen, type VI, alpha 2): ISO from CTD; ISO from OMIM; ISO from ClinVar PMID:11381124
